L-methionine biosynthesis via salvage pathway in Lachancea mirantina

Class: Amino-acid biosynthesis. Proteins placed by automatic annotation (unreviewed entries).

Sub-pathway: S-methyl-5-thio-alpha-D-ribose 1-phosphate from S-methyl-5'-thioadenosine (phosphorylase route)
Step 1 of 1: S-methyl-5'-thioadenosine phosphorylase (EC 2.4.2.28). Genes: MEU1 (LAMI_0H08834G, A0A1G4KGA0)
  S-methyl-5'-thioadenosine + phosphate = 5-(methylsulfanyl)-alpha-D-ribose 1-phosphate + adenine [RHEA:11852]

Sub-pathway: L-methionine from S-methyl-5-thio-alpha-D-ribose 1-phosphate
Step 1 of 6: S-methyl-5-thioribose-1-phosphate isomerase (EC 5.3.1.23). Genes: MRI1 (LAMI_0H05336G, A0A1G4KF12)
  5-(methylsulfanyl)-alpha-D-ribose 1-phosphate = 5-(methylsulfanyl)-D-ribulose 1-phosphate [RHEA:19989]
Step 2 of 6: methylthioribulose 1-phosphate dehydratase (EC 4.2.1.109). Genes: MDE1 (LAMI_0A08196G, A0A1G4IRP0)
  5-(methylsulfanyl)-D-ribulose 1-phosphate = 5-methylsulfanyl-2,3-dioxopentyl phosphate + H2O [RHEA:15549]
Step 5 of 6: acireductone dioxygenase (Fe(2+)-requiring) (EC 1.13.11.54); acireductone dioxygenase (Ni(2+)-requiring) (EC 1.13.11.53). Genes: ADI1 (LAMI_0E01464G, A0A1G4JIL7)
  1,2-dihydroxy-5-(methylsulfanyl)pent-1-en-3-one + O2 = 4-methylsulfanyl-2-oxobutanoate + formate + 2 H(+) [RHEA:24504]
  1,2-dihydroxy-5-(methylsulfanyl)pent-1-en-3-one + O2 = 3-(methylsulfanyl)propanoate + CO + formate + 2 H(+) [RHEA:14161]
